Path2Models BMID000000142552: Fructose and mannose metabolism
Organism: Verticillium albo-atrum (strain VaMs.102 / ATCC MYA-4576 / FGSC 10136)
16 reactions and 18 genes.
The model assigns no subsystems; reactions are grouped by the KEGG pathway of their KEGG reaction, so a group may be only a fragment of its pathway. Arrows are two-way because the pipeline did not curate directions.

reaction | equation | compartment | EC | gene rule | PMID
MNXR2184_i: D-fructose-1,6-bisphosphate D-glyceraldehyde-3-phosphate-lyase (glycerone-phosphate-forming) | D-fructofuranose 1,6-bisphosphate(4-) ⇌ D-glyceraldehyde 3-phosphate + glycerone phosphate | intracellular | 4.1.2.13 | VDBG_05624 or VDBG_09270 | -
MNXR5115_i: D-glyceraldehyde-3-phosphate aldose-ketose-isomerase | glycerone phosphate ⇌ D-glyceraldehyde 3-phosphate | intracellular | 5.3.1.1 | VDBG_06828 or VDBG_07611 | -
MNXR2185_i: D-Fructose 1-phosphate D-glyceraldehyde-3-phosphate-lyase | D-glyceraldehyde + glycerone phosphate ⇌ D-fructofuranose 1-phosphate(2-) | intracellular | 4.1.2.13 | VDBG_05624 or VDBG_09270 | -
MNXR20480_i: ATP:D-fructose 1-phosphotransferase | H(+) + ADP + D-fructofuranose 1-phosphate(2-) ⇌ beta-D-fructofuranose + ATP | intracellular | 2.7.1.3 | VDBG_04219 | -
MNXR35952_i: ATP:D-fructose 6-phosphotransferase | H(+) + ADP + beta-D-fructofuranose 6-phosphate(2-) ⇌ beta-D-fructofuranose + ATP | intracellular | 2.7.1.1, 2.7.1.4 | VDBG_01639 or VDBG_04542 or VDBG_08000 | -
MNXR59461_i: Protein-N(pai)-phosphohistidine:sugar N(pai)-phosphotransferase | 2 H(+) + Protein histidine + D-fructofuranose 1-phosphate(2-) ⇌ beta-D-fructofuranose + Protein N(pi)-phospho-L-histidine | intracellular | 2.7.1.69 | VDBG_04219 | -
MNXR15097_i: Protein-N(pai)-phosphohistidine:sugar N(pai)-phosphotransferase | 2 H(+) + D-mannopyranose 6-phosphate(2-) + Protein histidine ⇌ D-mannopyranose + Protein N(pi)-phospho-L-histidine | intracellular | 2.7.1.69 | VDBG_01639 or VDBG_04542 or VDBG_08000 | -
MNXR2949_i: ATP:D-mannose 6-phosphotransferase | H(+) + D-mannopyranose 6-phosphate(2-) + ADP ⇌ D-mannopyranose + ATP | intracellular | 2.7.1.1, 2.7.1.7 | VDBG_01639 or VDBG_04542 or VDBG_08000 | -
MNXR39694_i: ATP:D-fructose-6-phosphate 1-phosphotransferase | H(+) + D-fructofuranose 1,6-bisphosphate(4-) + ADP ⇌ ATP + beta-D-fructofuranose 6-phosphate(2-) | intracellular | 2.7.1.11 | VDBG_01664 or VDBG_08209 | -
MNXR39683_i: D-Fructose-1,6-bisphosphate 1-phosphohydrolase | H2O + D-fructofuranose 1,6-bisphosphate(4-) ⇌ beta-D-fructofuranose 6-phosphate(2-) + phosphate | intracellular | 3.1.3.11 | VDBG_08209 or VDBG_01664 | -
MNXR35756_i: beta-D-fructose-2,6-bisphosphate 2-phosphohydrolase | H2O + beta-D-fructofuranose 2,6-bisphosphate(4-) ⇌ beta-D-fructofuranose 6-phosphate(2-) + phosphate | intracellular | 3.1.3.25, 3.1.3.46 | VDBG_00154 or VDBG_04016 | -
MNXR33784_i: ATP:D-fructose-6-phosphate 2-phosphotransferase | H(+) + beta-D-fructofuranose 2,6-bisphosphate(4-) + ADP ⇌ ATP + beta-D-fructofuranose 6-phosphate(2-) | intracellular | 2.7.1.105, 2.7.1.11 | VDBG_03990 | -
MNXR35749_i: D-Mannitol-1-phosphate:NAD+ 5-oxidoreductase | H(+) + NADH(2-) + beta-D-fructofuranose 6-phosphate(2-) ⇌ NAD(+) + D-sorbitol-6-phosphate | intracellular | 1.1.1.140, 1.1.1.17 | VDBG_01173 | -
MNXR35641_i: D-mannose-6-phosphate aldose-ketose-isomerase | beta-D-fructofuranose 6-phosphate(2-) ⇌ D-mannopyranose 6-phosphate(2-) | intracellular | 5.3.1.8 | VDBG_02140 or VDBG_08406 | -
MNXR3412_i: GTP:alpha-D-mannose-1-phosphate guanylyltransferase | H(+) + GTP + alpha-D-mannose 1-phosphate(2-) ⇌ diphosphate(3-) + GDP-alpha-D-mannose | intracellular | 2.7.7.13 | VDBG_08025 or VDBG_10064 | -
MNXR55693_i: GDP:D-mannose-1-phosphate guanylyltransferase | H(+) + GDP-alpha-D-mannose + phosphate ⇌ H(+) + GDP(2-) + alpha-D-mannose 1-phosphate(2-) | intracellular | 2.7.7.22 | VDBG_08025 or VDBG_10064 | -